Citric Acid Cycle in Marinospirillum minutulum DSM 6287
Subsystem of EMBL GEMs Marinospirillum minutulum DSM 6287, a genome-scale metabolic model of Marinospirillum minutulum DSM 6287. It holds 13 reactions and 20 genes.
The model file names no subsystems; reactions are grouped by the subsystem or pathway that their identifiers have in BiGG, VMH, KEGG or MetaCyc, so a group may be only a fragment of its pathway.

1. Oxoglutarate dehydrogenase (dihydrolipoamide S-succinyltransferase) (AKGDb), EC 2.3.1.61
   CoA + S Succinyldihydrolipoamide => Succinyl-CoA + Dihydrolipoamide  (cytosol)
   Genes: WP_027848418.1

2. Succinyl-CoA synthetase (ADP-forming) (SUCOAS), EC 6.2.1.5
   ATP + CoA + Succinate <=> ADP + Phosphate + Succinyl-CoA  (cytosol)
   Genes: WP_027848420.1 and WP_027848421.1

3. Fumarate reductase (FRD2)
   Fumarate + Menaquinol 8 => Menaquinone 8 + Succinate  (cytosol)
   Genes: WP_027848724.1 and WP_027848725.1 and WP_027848726.1 and WP_027848727.1

4. Fumarate reductase (FRD3), EC 1.3.99.1
   2-Demethylmenaquinol 8 + Fumarate => 2-Demethylmenaquinone 8 + Succinate  (cytosol)
   Genes: WP_027848724.1 and WP_027848725.1 and WP_027848726.1 and WP_027848727.1

5. Fumarase (FUM), EC 4.2.1.2
   Fumarate + H2O <=> L-Malate  (cytosol)
   Genes: WP_027847550.1 or WP_027848656.1

6. Malate dehydrogenase (MDH), EC 1.1.1.37
   L-Malate + NAD+ <=> H+ + NADH + Oxaloacetate  (cytosol)
   Genes: WP_027847841.1

7. Citrate synthase (CS), EC 2.3.3.3
   Acetyl-CoA + H2O + Oxaloacetate => Citrate + CoA + H+  (cytosol)
   Genes: WP_027848412.1

8. Aconitase (ACONT), EC 4.2.1.3
   Citrate <=> Isocitrate  (cytosol)
   Genes: WP_027849612.1 or WP_027849723.1

9. Aconitase (half-reaction B, Isocitrate hydro-lyase) (ACONTb), EC 4.2.1.3
   Cis-Aconitate + H2O <=> Isocitrate  (cytosol)
   Genes: WP_027849612.1 or WP_027849723.1

10. Isocitrate dehydrogenase (NADP) (ICDHyr), EC 1.1.1.42
   Isocitrate + NADP+ <=> 2-Oxoglutarate + CO2 + NADPH  (cytosol)
   Genes: WP_027849152.1

11. 2-Oxogluterate dehydrogenase (AKGDH), EC 2.3.1.61
   2-Oxoglutarate + CoA + NAD+ => CO2 + NADH + Succinyl-CoA  (cytosol)
   Genes: WP_027848417.1 and WP_027848418.1 and WP_027848419.1

12. Aconitase (half-reaction A, Citrate hydro-lyase) (ACONTa), EC 4.2.1.3
   Citrate <=> Cis-Aconitate + H2O  (cytosol)
   Genes: WP_027849612.1 or WP_027849723.1

13. Succinate dehydrogenase (SUCD1), EC 1.3.5.1
   FADH2 + Fumarate => FAD + Succinate  (cytosol)
   Genes: WP_027848414.1 and WP_027848415.1 and WP_027848416.1 and WP_084482687.1